Organism: Zea mays. Proteins placed by automatic annotation (unreviewed entries).

Sub-pathway: L-methionine from S-methyl-5-thio-alpha-D-ribose 1-phosphate
Step 1 of 6: S-methyl-5-thioribose-1-phosphate isomerase (EC 5.3.1.23). Genes: IDI2 (A0A804NKY9)
  5-(methylsulfanyl)-alpha-D-ribose 1-phosphate = 5-(methylsulfanyl)-D-ribulose 1-phosphate [RHEA:19989]
Step 2 of 6: methylthioribulose 1-phosphate dehydratase (EC 4.2.1.109). Genes: LOC100282341 (A0A804NLJ5)
  5-(methylsulfanyl)-D-ribulose 1-phosphate = 5-methylsulfanyl-2,3-dioxopentyl phosphate + H2O [RHEA:15549]
Step 3 of 6: acireductone synthase (EC 3.1.3.77); methylthioribulose 1-phosphate dehydratase (EC 4.2.1.109). Genes: LOC100282341 (A0A804NLJ4)
  5-methylsulfanyl-2,3-dioxopentyl phosphate + H2O = 1,2-dihydroxy-5-(methylsulfanyl)pent-1-en-3-one + phosphate [RHEA:21700]
  5-(methylsulfanyl)-D-ribulose 1-phosphate = 5-methylsulfanyl-2,3-dioxopentyl phosphate + H2O [RHEA:15549]
Step 5 of 6: acireductone dioxygenase (Ni(2+)-requiring) (EC 1.13.11.53); acireductone dioxygenase (Fe(2+)-requiring) (EC 1.13.11.54). Genes: B6U3W8, C0HFD0, LOC103643555 (A0A804LZJ4), Zm00001eb133410 (A0A804N424), Zm00001eb187180 (A0A804NUH1), Zm00001eb302510 (A0A804Q7U5), Zm00001eb420260 (A0A804UMA5)
  1,2-dihydroxy-5-(methylsulfanyl)pent-1-en-3-one + O2 = 3-(methylsulfanyl)propanoate + CO + formate + 2 H(+) [RHEA:14161]
  1,2-dihydroxy-5-(methylsulfanyl)pent-1-en-3-one + O2 = 4-methylsulfanyl-2-oxobutanoate + formate + 2 H(+) [RHEA:24504]
Step 5 of 6: acireductone dioxygenase (Fe(2+)-requiring) (EC 1.13.11.54); acireductone dioxygenase (Ni(2+)-requiring) (EC 1.13.11.53). Genes: B6SKN3, LOC100216585 (A0A804LE20), Zm00001eb132600 (A0A804N3S1)
  1,2-dihydroxy-5-(methylsulfanyl)pent-1-en-3-one + O2 = 4-methylsulfanyl-2-oxobutanoate + formate + 2 H(+) [RHEA:24504]
  1,2-dihydroxy-5-(methylsulfanyl)pent-1-en-3-one + O2 = 3-(methylsulfanyl)propanoate + CO + formate + 2 H(+) [RHEA:14161]

Not placed at a step:
Other members. Genes: LOC100216585 (A0A804LE19), LOC103643555 (A0A804LZJ3)

Pathway: L-methionine biosynthesis via salvage pathway (amino-acid biosynthesis) in Zea mays.
